# Nutrient uptake > metal homeostasis > iron > regulation > iron homeostasis regulator (POPEYE)

Organism: Brachypodium distachyon
Source: MapMan bin assignment (PLAZA 5.0)

Genes assigned to this bin (4):
LOC100833498, LOC100838932, LOC100834470, LOC100832803

Identifier: 25.4.2.1.4
Parent bin: Nutrient uptake > metal homeostasis > iron > regulation
